Organism: Cardamine hirsuta
Source: MapMan bin assignment (PLAZA 5.0)

Genes assigned to this bin (2):
- CARHR233480
- CARHR270980

MapMan bin: Lipid metabolism > glycerolipid biosynthesis > phosphatidylethanolamine > extramitochondrial phosphatidylserine decarboxylation pathway > phosphatidylserine decarboxylase
Identifier: 5.2.4.2.1
Parent bin: Lipid metabolism > glycerolipid biosynthesis > phosphatidylethanolamine > extramitochondrial phosphatidylserine decarboxylation pathway
